L-valine biosynthesis in Sphingomonas paucimobilis NBRC 13935

Class: Amino-acid biosynthesis. Proteins placed by automatic annotation (unreviewed entries).

Sub-pathway: L-valine from pyruvate
Step 1 of 4: acetolactate synthase (EC 2.2.1.6). Genes: ilvH (SP6_54_00190, A0A0C9M562), ilvI (SP6_54_00180, A0A0C9N743)
  2 pyruvate + H(+) = (2S)-2-acetolactate + CO2 [RHEA:25249]
Step 2 of 4: ketol-acid reductoisomerase (NADP(+)) (EC 1.1.1.86); ketol-acid reductoisomerase [NAD(P)(+)] (EC 1.1.1.383). Genes: ilvC (SP6_54_00200, A0A0C9MXH9)
  (2R)-2,3-dihydroxy-3-methylbutanoate + NADP(+) = (2S)-2-acetolactate + NADPH + H(+) [RHEA:22068]
  (2R,3R)-2,3-dihydroxy-3-methylpentanoate + NADP(+) = (S)-2-ethyl-2-hydroxy-3-oxobutanoate + NADPH + H(+) [RHEA:13493]
Step 3 of 4: dihydroxy-acid dehydratase (EC 4.2.1.9). Genes: ilvD (SP6_14_01820, A0A0C9M0Y0)
  (2R)-2,3-dihydroxy-3-methylbutanoate = 3-methyl-2-oxobutanoate + H2O [RHEA:24809]
  (2R,3R)-2,3-dihydroxy-3-methylpentanoate = (S)-3-methyl-2-oxopentanoate + H2O [RHEA:27694]
Step 4 of 4: branched-chain-amino-acid transaminase (EC 2.6.1.42). Genes: ilvE (SP6_12_01390, A0A0C9N968)
  L-isoleucine + 2-oxoglutarate = (S)-3-methyl-2-oxopentanoate + L-glutamate [RHEA:24801]
  L-leucine + 2-oxoglutarate = 4-methyl-2-oxopentanoate + L-glutamate [RHEA:18321]
  L-valine + 2-oxoglutarate = 3-methyl-2-oxobutanoate + L-glutamate [RHEA:24813]
